Inorganic Ion Transport and Metabolism in Shimwellia blattae DSM 4481 NBRC 105725
Subsystem of EMBL GEMs Shimwellia blattae DSM 4481 NBRC 105725, a genome-scale metabolic model of Shimwellia blattae DSM 4481 NBRC 105725. It holds 71 reactions and 71 genes.
The model file names no subsystems; reactions are grouped by the subsystem or pathway that their identifiers have in BiGG, VMH, KEGG or MetaCyc, so a group may be only a fragment of its pathway.

1. Arsenate reductase, EC 1.20.4.1
   Arsenate + 2 Reduced glutathione => Arsenite + Oxidized glutathione + H2O  (cytosol)
   Genes: WP_002441295.1

2. Calcium (Ca+2) transport out via proton antiport (periplasm)
   Calcium [cytosol] + H+ [periplasm] => H+ [cytosol] + Calcium [periplasm]
   Genes: WP_002441032.1

3. Calcium / sodium antiporter (1:1)
   Calcium [cytosol] + Sodium [periplasm] <=> Sodium [cytosol] + Calcium [periplasm]
   Genes: WP_002442035.1

4. Chloride transport out via proton antiport (2:1) (periplasm)
   H+ [cytosol] + 2 Chloride [periplasm] => 2 Chloride [cytosol] + H+ [periplasm]
   Genes: WP_002442288.1 or WP_002463976.1

5. Cuprous Oxidase (Cu+1), EC 1.16.3
   4 Cu+ + 4 H+ + O2 => 4 Cu2+ + 2 H2O  (periplasm)
   Genes: WP_002464005.1

6. Copper transport in via permease (no H+)
   Cu2+ [periplasm] => Cu2+ [cytosol]
   Genes: WP_002443296.1

7. Copper (Cu+2) ABC transporter (periplasm), EC 3.6.3.4
   ATP [cytosol] + Cu2+ [cytosol] + H2O [cytosol] => ADP [cytosol] + H+ [cytosol] + Phosphate [cytosol] + Cu2+ [periplasm]
   Genes: WP_002440591.1

8. Cyanide sulfurtransferase (periplasmic), EC 2.8.1.1
   Hydrogen cyanide + Thiosulfate => H+ + Sulfite + Thiocyanate  (periplasm)

9. Enterochelin Esterase, EC 3.1.1
   Enterochelin + 3 H2O => 3 2,3-dihydroxybenzoylserine + 3 H+  (cytosol)
   Genes: WP_002439892.1

10. FMNH2-dependent monooxygenase, EC 1.14.14.5
   Reduced FMN + Isethionic acid + O2 => FMN + Glycolaldehyde + H+ + H2O + Sulfite  (cytosol)
   Genes: WP_002443008.1

11. FMNH2-dependent monooxygenase (methanesulfonate), EC 1.14.14.5
   Reduced FMN + Methanesulfonate + O2 => Formaldehyde + FMN + H+ + H2O + Sulfite  (cytosol)
   Genes: WP_002443008.1

12. FMNH2-dependent monooxygenase (ethanesulfonate)
   Ethanesulfonate + Reduced FMN + O2 => Acetaldehyde + FMN + H+ + H2O + Sulfite  (cytosol)
   Genes: WP_002443008.1

13. FMNH2-dependent monooxygenase (butanesulfonate), EC 1.14.14.5
   Butanesulfonate + Reduced FMN + O2 => Butanal + FMN + H+ + H2O + Sulfite  (cytosol)
   Genes: WP_002443008.1

14. FMNH2-dependent monooxygenase (sulfoacetate)
   Reduced FMN + O2 + Sulfoacetate => FMN + Glyoxylate + H+ + H2O + Sulfite  (cytosol)
   Genes: WP_002443008.1

15. Ferric 2,3-dihydroxybenzoylserine transport via ABC system (periplasm)
   ATP [cytosol] + H2O [cytosol] + Ferric 2,3-dihydroxybenzoylserine [periplasm] => ADP [cytosol] + Ferric 2,3-dihydroxybenzoylserine [cytosol] + H+ [cytosol] + Phosphate [cytosol]
   Genes: WP_002439896.1 and WP_002439897.1 and WP_002439898.1 and WP_002439900.1

16. Release of Fe(III) from ferric 2,3-dihydroxybenzoylserine
   Ferric 2,3-dihydroxybenzoylserine => 2,3-dihydroxybenzoylserine + Fe3+  (cytosol)

17. Fe-enterobactin transport via ABC system (periplasm), EC 3.6.3.34
   ATP [cytosol] + H2O [cytosol] + Fe-enterobactin [periplasm] => ADP [cytosol] + Fe-enterobactin [cytosol] + H+ [cytosol] + Phosphate [cytosol]
   Genes: WP_002439896.1 and WP_002439897.1 and WP_002439898.1 and WP_002439900.1

18. Enterochelin Esterase (Fe containing)
   Fe-enterobactin + 3 H2O => 3 2,3-dihydroxybenzoylserine + Fe3+ + 3 H+  (cytosol)
   Genes: WP_002439892.1

19. Enterochelin transport (secretion periplasm)
   Enterochelin [periplasm] + H+ [periplasm] => H+ [cytosol] + Enterochelin [extracellular space]
   Genes: WP_002443304.1 or WP_002443705.1

20. Ferroxamine transport via ABC system (periplasm)
   ATP [cytosol] + H2O [cytosol] + Ferroxamine [periplasm] => ADP [cytosol] + Ferroxamine [cytosol] + H+ [cytosol] + Phosphate [cytosol]
   Genes: WP_002463978.1 and WP_002463979.1 and WP_002463980.1

21. Ferroxamine reductase
   FADH2 + 2 Ferroxamine => FAD + 2 Fe2+ + 2 Ferroxamine minus Fe(3) + 2 H+  (cytosol)
   Genes: WP_002444073.1

22. Iron (Fe+2) transport out via proton antiport (periplasm)
   Fe2+ [cytosol] + H+ [periplasm] => H+ [cytosol] + Fe2+ [periplasm]
   Genes: WP_002442638.1

23. Iron (II) transport via ABC system (periplasm)
   ATP [cytosol] + H2O [cytosol] + Fe2+ [periplasm] => ADP [cytosol] + Fe2+ [cytosol] + H+ [cytosol] + Phosphate [cytosol]
   Genes: WP_002438971.1 or WP_002444766.1

24. Iron (II) transport in via proton symport (periplasm)
   Fe2+ [periplasm] + H+ [periplasm] => Fe2+ [cytosol] + H+ [cytosol]
   Genes: WP_002441195.1

25. Iron (+2) transport in via permease (no H+)
   Fe2+ [periplasm] => Fe2+ [cytosol]
   Genes: WP_002443296.1

26. Ferroxidase, EC 1.16.3.1
   4 Fe2+ + 4 H+ + O2 => 4 Fe3+ + 2 H2O  (periplasm)
   Genes: WP_002464005.1

27. Ferroxamine (minus Fe3) secretion (to periplasm)
   Ferroxamine minus Fe(3) [cytosol] + H+ [periplasm] => H+ [cytosol] + Ferroxamine minus Fe(3) [periplasm]

28. Ferroxamine (minus Fe3) secretion (to extracellular)
   Ferroxamine minus Fe(3) [periplasm] + H+ [periplasm] => H+ [cytosol] + Ferroxamine minus Fe(3) [extracellular space]

29. Ferroxamine reductase
   2 Ferroxamine + Reduced FMN => 2 Fe2+ + 2 Ferroxamine minus Fe(3) + FMN + 2 H+  (cytosol)
   Genes: WP_002444073.1

30. Ferroxamine reductase
   2 Ferroxamine + Reduced riboflavin => 2 Fe2+ + 2 Ferroxamine minus Fe(3) + 2 H+ + Riboflavin  (cytosol)
   Genes: WP_002444073.1

31. Mercury (Hg+2) ABC transporter (periplasm)
   ATP [cytosol] + H2O [cytosol] + Hg2+ [cytosol] => ADP [cytosol] + H+ [cytosol] + Phosphate [cytosol] + Hg2+ [periplasm]
   Genes: WP_002440591.1

32. Mercury (Hg+2) transport out via proton antiport (periplasm)
   Hg2+ [cytosol] + H+ [periplasm] => H+ [cytosol] + Hg2+ [periplasm]
   Genes: WP_002442638.1

33. Magnesium (+2) transport in via diffusion
   Magnesium [periplasm] => Magnesium [cytosol]
   Genes: WP_002444210.1

34. Molybdate transport via ABC system (periplasm), EC 3.6.3.29
   ATP [cytosol] + H2O [cytosol] + Molybdate [periplasm] => ADP [cytosol] + H+ [cytosol] + Molybdate [cytosol] + Phosphate [cytosol]
   Genes: (WP_002439341.1 and WP_002439343.1 and WP_002439345.1) or (WP_002441236.1 and WP_002441237.1 and WP_002441239.1 and WP_002441241.1) or (WP_002441236.1 and WP_002441237.1 and WP_002441239.1 and WP_002442643.1)

35. Nitrious oxide transport (diffusion)
   Nitrous oxide [periplasm] <=> Nitrous oxide [cytosol]
   Genes: none (spontaneous)

36. Sodium proton antiporter (H:NA is 1.5) (periplasm)
   2 Sodium [cytosol] + 3 H+ [periplasm] => 3 H+ [cytosol] + 2 Sodium [periplasm]
   Genes: WP_002443933.1

37. Sodium proton antiporter (H:NA is 2) (periplasm)
   Sodium [cytosol] + 2 H+ [periplasm] => 2 H+ [cytosol] + Sodium [periplasm]
   Genes: WP_002464172.1

38. Sodium transport out via proton antiport (cytoplasm to periplasm)
   Sodium [cytosol] + H+ [periplasm] => H+ [cytosol] + Sodium [periplasm]
   Genes: WP_002439452.1 or WP_002441032.1 or WP_002443754.1

39. Ammonia reversible transport (periplasm)
   Ammonium [periplasm] <=> Ammonium [cytosol]
   Genes: WP_002438958.1 (can also be spontaneous)

40. NO transport (diffusion)
   Nitric oxide [periplasm] <=> Nitric oxide [cytosol]
   Genes: none (spontaneous)

41. O2 transport via diffusion (periplasm)
   O2 [periplasm] <=> O2 [cytosol]
   Genes: none (spontaneous)

42. Phosphate reversible transport via symport (periplasm)
   H+ [periplasm] + Phosphate [periplasm] <=> H+ [cytosol] + Phosphate [cytosol]
   Genes: WP_002440598.1

43. Phosphate transport via ABC system (uptake, periplasm), EC 3.6.3.27
   ATP [cytosol] + H2O [cytosol] + Phosphate [periplasm] => ADP [cytosol] + H+ [cytosol] + 2 Phosphate [cytosol]
   Genes: WP_002443705.1 and WP_002443707.1 and WP_002443709.1 and WP_002443712.1

44. Salmochelin S4 Fe III transport via ABC system periplasm
   ATP [cytosol] + H2O [cytosol] + Salmochelin-S4-Fe-III [periplasm] => ADP [cytosol] + H+ [cytosol] + Phosphate [cytosol] + Salmochelin-S4-Fe-III [cytosol]
   Genes: WP_002439896.1 and WP_002439897.1 and WP_002439898.1 and WP_002439900.1

45. Salmochelin S4 Fe III reduction Fe III unloading
   Reduced riboflavin + 2 Salmochelin-S4-Fe-III => 2 Fe2+ + 2 H+ + Riboflavin + 2 Salmochelin-S4  (cytosol)

46. Salmochelin S4 transport secretion periplasm
   H+ [periplasm] + Salmochelin-S4 [periplasm] => H+ [cytosol] + Salmochelin-S4 [extracellular space]

47. Sulfate transport in via proton symport (periplasm to cytoplasm)
   H+ [periplasm] + Sulfate [periplasm] => H+ [cytosol] + Sulfate [cytosol]
   Genes: WP_002441041.1

48. Sulfate transport via ABC system (periplasm), EC 3.6.3.25
   ATP [cytosol] + H2O [cytosol] + Sulfate [periplasm] => ADP [cytosol] + H+ [cytosol] + Phosphate [cytosol] + Sulfate [cytosol]
   Genes: (WP_002439341.1 and WP_002439343.1 and WP_002439345.1) or (WP_002441236.1 and WP_002441237.1 and WP_002441239.1 and WP_002441241.1) or (WP_002441236.1 and WP_002441237.1 and WP_002441239.1 and WP_002442643.1)

49. Thiosulfate transport via ABC system (periplasm), EC 3.6.3.25
   ATP [cytosol] + H2O [cytosol] + Thiosulfate [periplasm] => ADP [cytosol] + H+ [cytosol] + Phosphate [cytosol] + Thiosulfate [cytosol]
   Genes: (WP_002441236.1 and WP_002441237.1 and WP_002441239.1 and WP_002441241.1) or (WP_002441236.1 and WP_002441237.1 and WP_002441239.1 and WP_002442643.1)

50. Cadmium (Cd+2) ABC transporter (periplasm), EC 3.6.3.46
   ATP [cytosol] + Cadmium [cytosol] + H2O [cytosol] => ADP [cytosol] + H+ [cytosol] + Phosphate [cytosol] + Cadmium [periplasm]
   Genes: WP_002440591.1

51. Cadmium (+2) transport in via permease (no H+)
   Cadmium [periplasm] => Cadmium [cytosol]
   Genes: WP_002443296.1

52. Cadmium (Cd+2) transport out via proton antiport (periplasm)
   Cadmium [cytosol] + H+ [periplasm] => H+ [cytosol] + Cadmium [periplasm]
   Genes: WP_002439329.1 or WP_002442638.1

53. Cobalt (Co+2) ABC transporter (periplasm)
   ATP [cytosol] + Co2+ [cytosol] + H2O [cytosol] => ADP [cytosol] + H+ [cytosol] + Phosphate [cytosol] + Co2+ [periplasm]
   Genes: WP_002440591.1

54. Cobalt transport in via permease (no H+)
   Co2+ [periplasm] => Co2+ [cytosol]
   Genes: WP_002443296.1 or WP_002444210.1

55. Cobalt (Co+2) transport out via proton antiport (periplasm)
   Co2+ [cytosol] + H+ [periplasm] => H+ [cytosol] + Co2+ [periplasm]
   Genes: WP_002439329.1 or WP_002442638.1

56. Potassium ABC transporter (periplasm), EC 3.6.3.12
   ATP [cytosol] + H2O [cytosol] + Potassium [periplasm] => ADP [cytosol] + H+ [cytosol] + Potassium [cytosol] + Phosphate [cytosol]
   Genes: (WP_002439294.1 and WP_002439295.1 and WP_002439296.1) or (WP_002439294.1 and WP_002439295.1 and WP_002439296.1 and WP_014716109.1)

57. Potassium transport out via proton antiport (periplasm)
   Potassium [cytosol] + H+ [periplasm] => H+ [cytosol] + Potassium [periplasm]
   Genes: WP_002438992.1 or WP_002439452.1 or WP_002441032.1 or WP_002443754.1 or WP_002444856.1 or WP_002464123.1

58. Potassium transport in via proton symport (periplasm)
   H+ [periplasm] + Potassium [periplasm] => H+ [cytosol] + Potassium [cytosol]
   Genes: WP_002441005.1 or WP_002443636.1 or WP_002445351.1 or (WP_002443136.1 and WP_002445351.1) or (WP_002444264.1 and WP_002445351.1) or (WP_002443136.1 and WP_002443318.1 and WP_002445351.1) or (WP_002443136.1 and WP_002444264.1 and WP_002445351.1)

59. Manganese (Mn+2) transport out via proton antiport (periplasm)
   Mn2+ [cytosol] + H+ [periplasm] => H+ [cytosol] + Mn2+ [periplasm]
   Genes: WP_002439329.1 or WP_002442638.1

60. Manganese transport in via permease (no H+)
   Mn2+ [periplasm] => Mn2+ [cytosol]
   Genes: WP_002443296.1

61. Manganese Mn2 transport via ABC system periplasm, EC 3.6.3.35
   ATP [cytosol] + H2O [cytosol] + Mn2+ [periplasm] => ADP [cytosol] + H+ [cytosol] + Mn2+ [cytosol] + Phosphate [cytosol]
   Genes: WP_002441761.1 and WP_002441763.1 and WP_002441765.1 and WP_002441767.1

62. Nickle (Ni+2) ABC transporter (periplasm), EC 3.6.3.24
   ATP [cytosol] + H2O [cytosol] + Nickel [cytosol] => ADP [cytosol] + H+ [cytosol] + Phosphate [cytosol] + Nickel [periplasm]
   Genes: WP_002440591.1

63. Nickel (+2) transport in via permease (no H+)
   Nickel [periplasm] => Nickel [cytosol]
   Genes: WP_002444210.1

64. Nickle (Ni+2) transport out via proton antiport (periplasm)
   Nickel [cytosol] + H+ [periplasm] => H+ [cytosol] + Nickel [periplasm]
   Genes: WP_002439329.1 or WP_002442638.1

65. Nickel transport via ABC system (uptake, periplasm), EC 3.6.3.24
   ATP [cytosol] + H2O [cytosol] + Nickel [periplasm] => ADP [cytosol] + H+ [cytosol] + Nickel [cytosol] + Phosphate [cytosol]
   Genes: WP_002443806.1 and WP_002443808.1 and WP_002443810.1 and WP_002443812.1 and WP_002443814.1

66. Nitrite transport in via proton symport, reversible (periplasm)
   H+ [periplasm] + Nitrite [periplasm] <=> H+ [cytosol] + Nitrite [cytosol]
   Genes: WP_002441026.1

67. Nitrate transport in via nitrite antiport (periplasm)
   Nitrite [cytosol] + Nitrate [periplasm] => Nitrate [cytosol] + Nitrite [periplasm]
   Genes: WP_002440906.1 or WP_002441026.1

68. Zinc (Zn+2) ABC transporter, efflux (periplasm), EC 3.6.3.5
   ATP [cytosol] + H2O [cytosol] + Zinc [cytosol] => ADP [cytosol] + H+ [cytosol] + Phosphate [cytosol] + Zinc [periplasm]
   Genes: WP_002440591.1

69. Zinc transport in via permease (no H+)
   Zinc [periplasm] => Zinc [cytosol]
   Genes: WP_002443296.1

70. Zinc (Zn+2) transport out via proton antiport (periplasm)
   Zinc [cytosol] + H+ [periplasm] => H+ [cytosol] + Zinc [periplasm]
   Genes: WP_002439329.1 or WP_002442638.1

71. Zinc (Zn+2) transport via ABC system (periplasm), EC 3.6.3.5
   ATP [cytosol] + H2O [cytosol] + Zinc [periplasm] => ADP [cytosol] + H+ [cytosol] + Phosphate [cytosol] + Zinc [cytosol]
   Genes: WP_002440339.1 and WP_002440340.1 and WP_002440341.1

Genes: WP_002441295.1, WP_002441032.1, WP_002442035.1, WP_002440591.1, WP_002439329.1, WP_002442638.1, WP_002443296.1, WP_002442288.1, WP_002463976.1, WP_002444210.1, WP_002464005.1, WP_002439892.1, WP_002443008.1, WP_002438971.1, WP_002444766.1, WP_002441195.1, WP_002439896.1, WP_002439897.1, WP_002439898.1, WP_002439900.1, WP_002443304.1, WP_002443705.1, WP_002463978.1, WP_002463979.1, WP_002463980.1, WP_002444073.1, WP_002439294.1, WP_002439295.1, WP_002439296.1, WP_014716109.1, WP_002441005.1, WP_002443636.1, WP_002445351.1, WP_002443136.1, WP_002444264.1, WP_002443318.1, WP_002438992.1, WP_002439452.1, WP_002443754.1, WP_002444856.1, WP_002464123.1, WP_002441761.1, WP_002441763.1, WP_002441765.1, WP_002441767.1, WP_002439341.1, WP_002439343.1, WP_002439345.1, WP_002441236.1, WP_002441237.1, WP_002441239.1, WP_002441241.1, WP_002442643.1, WP_002443933.1, WP_002464172.1, WP_002438958.1, WP_002443806.1, WP_002443808.1, WP_002443810.1, WP_002443812.1, WP_002443814.1, WP_002441026.1, WP_002440906.1, WP_002440598.1, WP_002443707.1, WP_002443709.1, WP_002443712.1, WP_002441041.1, WP_002440339.1, WP_002440340.1, WP_002440341.1